Organism: Musa acuminata
Source: MapMan bin assignment (PLAZA 5.0)

Genes assigned to this bin (1):
- Ma09_g07000

MapMan bin: DNA damage response > homologous recombination repair (HR) > DNA resection MRE11-RAD50-NBS1 (MRN) complex > component RAD50
Identifier: 14.3.3.2
Parent bin: DNA damage response > homologous recombination repair (HR) > DNA resection MRE11-RAD50-NBS1 (MRN) complex
